206043.3 (emmamglass/ProbioticsAndWomensHealth): Histidine metabolism
Organism: Actinomyces oricola
10 reactions and 13 genes.
The model file names no subsystems; reactions are grouped by the subsystem or pathway that their identifiers have in BiGG, VMH, KEGG or MetaCyc, so a group may be only a fragment of its pathway.
The model names genes by KEGG entries, such as asla:NCTC11923_01925. These are probably homologs, not this organism's own genes.

reaction | equation | compartment | EC | gene rule | PMID
rxn19213_c: Phosphoribosyladenosine Triphosphate:Pyrophosphate Phosphoribosyltransferase | ATP + PRPP => Phosphoribosyl-ATP + PPi + H+ | cytosol | 2.4.2.17 | asla:NCTC11923_01925 | -
rxn19898_c: Phosphoribosyl-Atp Pyrophosphatase | H2O + Phosphoribosyl-ATP => Phosphoribosyl-AMP + PPi + 2 H+ | cytosol | 3.6.1.31 | asla:NCTC11923_01924 | -
rxn30697_c: 1-(5-phospho-D-ribosyl)-AMP 1,6-hydrolase | H2O + Phosphoribosyl-AMP <=> phosphoribosylformiminoaicar-phosphate | cytosol | 3.5.4.19 | ahw:NCTC11636_00455 | -
rxn20608_c: 1-(5-Phosphoribosyl)-5-[(5-Phosphoribosylamino)Methylideneamino]Imidazole-4-Carboxamide Ketol-Isomerase | phosphoribosylformiminoaicar-phosphate <=> phosphoribulosylformimino-AICAR-phosphate | cytosol | 5.3.1.16 | mta:Moth_2032 | -
rxn19830_c: GLUTAMIDOTRANS-RXN | phosphoribulosylformimino-AICAR-phosphate + L-Glutamine => D-erythro-imidazol-glycerol-phosphate + AICAR + L-Glutamate + H+ | cytosol | 2.4.2.-, 4.1.3.-, 4.3.2.10 | avc:NCTC10951_01048 or rsy:RSUY_05230 or actc:CHIBA101_1158 or bpo:BP951000_1876 | -
rxn38148_c: 5-Amino-2-oxopentanoate:2-oxoglutarate aminotransferase | imidazole acetol-phosphate + L-Glutamate <=> L-histidinol-phosphate + 2-Oxoglutarate | cytosol | 2.6.1.9 | air:NCTC12972_00633 or ard:AXF14_04245 | -
rxn30698_c: HISTIDPHOS-RXN | H2O + L-histidinol-phosphate => L-Histidinol + Phosphate | cytosol | 3.1.3.15 | actz:CWT12_03975 | -
rxn19896_c: Histidinol dehydrogenase | NAD + L-Histidinol <=> NADH + H+ + L-Histidinal | cytosol | 1.1.1.23 | ahw:NCTC11636_00716 | -
rxn19892_c: Histidinal dehydrogenase | L-Histidinal + H2O + NAD <=> L-Histidine + NADH + 2 H+ | cytosol | 1.1.1.23 | ahw:NCTC11636_00716 | -
rxn30708_c: D-erythro-1-(Imidazol-4-yl)glycerol 3-phosphate hydro-lyase | D-erythro-imidazol-glycerol-phosphate => H2O + imidazole acetol-phosphate | cytosol | 4.2.1.19 | ard:AXF14_09320 | -